Tricarboxylic acid cycle in Achromobacter animicus

Class: Carbohydrate metabolism. Proteins placed by automatic annotation (unreviewed entries).

Sub-pathway: isocitrate from oxaloacetate
Step 1 of 2: citrate synthase (unknown stereospecificity) (EC 2.3.3.16); citrate (Si)-synthase (EC 2.3.3.1). Genes: gltA (LMG26690_01922, A0A6S6ZPT0)
  oxaloacetate + acetyl-CoA + H2O = citrate + CoA + H(+) [RHEA:16845]
Step 1 of 2: citrate synthase (unknown stereospecificity) (EC 2.3.3.16); citrate (Si)-synthase (EC 2.3.3.1); 2-methylcitrate synthase (EC 2.3.3.5). Genes: prpC (LMG26690_01931, A0A6S6ZNU2)
  oxaloacetate + acetyl-CoA + H2O = citrate + CoA + H(+) [RHEA:16845]
  propanoyl-CoA + oxaloacetate + H2O = (2S,3S)-2-methylcitrate + CoA + H(+) [RHEA:23780]
Step 2 of 2: aconitate hydratase (EC 4.2.1.3). Genes: citB_1 (LMG26690_02824, A0A6S6ZZG7), citB_2 (LMG26690_03657, A0A6S7B5E2)
  citrate = D-threo-isocitrate [RHEA:10336]
Step 2 of 2: aconitate hydratase (EC 4.2.1.3); 2-methylisocitrate dehydratase (EC 4.2.1.99). Genes: acnB (LMG26690_02819, A0A6S7A0G3)
  citrate = D-threo-isocitrate [RHEA:10336]
  (2S,3R)-3-hydroxybutane-1,2,3-tricarboxylate = 2-methyl-cis-aconitate + H2O [RHEA:17941]

Sub-pathway: succinate from succinyl-CoA (ligase route)
Step 1 of 1: succinate--CoA ligase (ADP-forming) (EC 6.2.1.5); succinate--CoA ligase (GDP-forming) (EC 6.2.1.4). Genes: sucC (LMG26690_03924, A0A6S7AB62), sucD (LMG26690_03923, A0A6S7AI90)
  succinate + ATP + CoA = succinyl-CoA + ADP + phosphate [RHEA:17661]
  GTP + succinate + CoA = succinyl-CoA + GDP + phosphate [RHEA:22120]

Sub-pathway: fumarate from succinate (eukaryal route)
Step 1 of 1: succinate dehydrogenase (EC 1.3.5.1). Genes: sdhA (LMG26690_01925, A0A6S6ZMC6)
  a quinone + succinate = fumarate + a quinol [RHEA:40523]

Sub-pathway: (S)-malate from fumarate
Step 1 of 1: fumarate hydratase (EC 4.2.1.2). Genes: fumC (LMG26690_02386, A0A6S6ZTR1)
  (S)-malate = fumarate + H2O [RHEA:12460]

Not placed at a step:
Other members. Genes: LMG26690_01114 (A0A6S6ZCN0), sdhD (LMG26690_01926, A0A6S6ZNS4), LMG26690_00282 (A0A6S7A5D7)
